Carbohydrates and related molecules in Legionella shakespearei DSM 23087
Subsystem of EMBL GEMs Legionella shakespearei DSM 23087, a genome-scale metabolic model of Legionella shakespearei DSM 23087. It holds 3 reactions and 1 gene.
The model file names no subsystems; reactions are grouped by the subsystem or pathway that their identifiers have in BiGG, VMH, KEGG or MetaCyc, so a group may be only a fragment of its pathway.

- H2O + Formamide -> Formate + Ammonium in the cytosol. FORAMD (EC 3.5.1.49), no gene assigned.
- ATP + 2-Inosose -> ADP + Dihydroxyacetone phosphate + 2 H+ + Malonate semialdehyde in the cytosol. Inositol catabolic reactions  lumped, no gene assigned.
- 2-Methylcitrate <-> Methylisocitrate in the cytosol. Methyl cis aconitase, encoded by WP_018578267.1.